Homologous recombination - Pseudomonas koreensis
KEGG pathway pkr03440
Organism: Pseudomonas koreensis (Prokaryotes > Bacteria > other Gammaproteobacteria > Pseudomonas)
Genes are placed on KEGG's reference pathway by orthology. The organism may not use every step.
Class: Genetic Information Processing > Replication and repair

[Genes]
- AYO71_07910: single-stranded-DNA-specific exonuclease RecJ [K07462; EC 3.1.-.-]
- AYO71_27105: single-stranded DNA-binding protein [K03111]
- AYO71_02775: DNA replication/repair protein RecF [K03629]
- AYO71_07730: DNA repair protein RecO [K03584]
- recR (AYO71_11985): recombination protein RecR [K06187]
- AYO71_08605: DNA recombination/repair protein RecA [K03553]
- AYO71_03220: DNA polymerase I [K02335; EC 2.7.7.7]
- AYO71_23995: Holliday junction DNA helicase RuvA [K03550]
- ruvB (AYO71_23990): Holliday junction DNA helicase RuvB [K03551; EC 5.6.2.4]
- AYO71_24000: crossover junction endodeoxyribonuclease RuvC [K01159; EC 3.1.21.10]
- AYO71_00795: ATP-dependent DNA helicase RecG [K03655; EC 5.6.2.4]
- AYO71_06255: exodeoxyribonuclease V subunit beta [K03582; EC 3.1.11.5]
- AYO71_06250: exodeoxyribonuclease V subunit gamma [K03583; EC 3.1.11.5]
- AYO71_06260: exodeoxyribonuclease V subunit alpha [K03581; EC 3.1.11.5]
- AYO71_08320: DNA polymerase III subunit alpha [K02337; EC 2.7.7.7]
- AYO71_02770: DNA polymerase III subunit beta [K02338; EC 2.7.7.7]
- AYO71_11970: hypothetical protein [K02343; EC 2.7.7.7]
- AYO71_26650: DNA polymerase III subunit delta [K02340; EC 2.7.7.7]
- AYO71_22750: DNA polymerase III subunit delta' [K02341; EC 2.7.7.7]
- AYO71_13585: DNA polymerase III subunit epsilon [K02342; EC 2.7.7.7]
- AYO71_26495: DNA polymerase III subunit epsilon [K02342; EC 2.7.7.7]
- AYO71_27820: DNA polymerase III subunit epsilon [K02342; EC 2.7.7.7]
- AYO71_07690: DNA polymerase III subunit chi [K02339; EC 2.7.7.7]
- AYO71_04755: primosomal protein N' [K04066; EC 5.6.2.4]
